# Indole alkaloid biosynthesis - Vigna radiata (mung bean)
KEGG pathway vra00901
Organism: Vigna radiata (mung bean) (Eukaryotes > Plants > Eudicots > Pea family)
Genes are placed on KEGG's reference pathway by orthology. The organism may not use every step.
Class: Metabolism > Biosynthesis of other secondary metabolites

Reactions
Vindoline + Catharanthine <=> 3',4'-Anhydrovinblastine (R05858). Catalysed by peroxidase PRX1: 106759677, 106765507, 106768540, 106769628, 106771024.
L-Tryptophan => Tryptamine. L-Tryptophan <=> Tryptamine + CO2 (R00685, EC 4.1.1.105, 4.1.1.28). Catalysed by aromatic-L-amino-acid/L-tryptophan decarboxylase: 106756693, 106775283.
